Organism: Niabella drilacis. Proteins placed by automatic annotation (unreviewed entries).

Sub-pathway: CO(2) and NH(3) from urea (urease route)
Step 1 of 1: urease (EC 3.5.1.5). Genes: ureB (SAMN04487894_109117, A0A1G6UX46), ureA (SAMN04487894_109116, A0A1G6UYQ4), ureC (SAMN04487894_109118, A0A1G6UZ17)
  urea + 2 H2O + H(+) = hydrogencarbonate + 2 NH4(+) [RHEA:20557]

Pathway: urea degradation (nitrogen metabolism) in Niabella drilacis.
